L-tryptophan biosynthesis in Komagataeibacter diospyri

Class: Amino-acid biosynthesis. Proteins placed by automatic annotation (unreviewed entries).

Sub-pathway: L-tryptophan from chorismate
Step 1 of 5: anthranilate synthase (EC 4.1.3.27). Genes: trpE (MSKU9_1087, A0A4P5NYL7)
  chorismate + L-glutamine = anthranilate + pyruvate + L-glutamate + H(+) [RHEA:21732]
Step 2 of 5: anthranilate phosphoribosyltransferase (EC 2.4.2.18). Genes: trpD (MSKU9_1085, A0A4P5NXY8)
  N-(5-phospho-beta-D-ribosyl)anthranilate + diphosphate = 5-phospho-alpha-D-ribose 1-diphosphate + anthranilate [RHEA:11768]
Step 3 of 5: phosphoribosylanthranilate isomerase (EC 5.3.1.24). Genes: trpF (MSKU9_2376, A0A4P5NX66)
  N-(5-phospho-beta-D-ribosyl)anthranilate = 1-(2-carboxyphenylamino)-1-deoxy-D-ribulose 5-phosphate [RHEA:21540]
Step 4 of 5: indole-3-glycerol-phosphate synthase (EC 4.1.1.48). Genes: trpC (MSKU9_1084, A0A4P5NNI8)
  1-(2-carboxyphenylamino)-1-deoxy-D-ribulose 5-phosphate + H(+) = (1S,2R)-1-C-(indol-3-yl)glycerol 3-phosphate + CO2 + H2O [RHEA:23476]
Step 5 of 5: tryptophan synthase (EC 4.2.1.20). Genes: trpB (MSKU9_2231, A0A4P5NR01), trpA (MSKU9_2230, A0A4P5NRG1)
  (1S,2R)-1-C-(indol-3-yl)glycerol 3-phosphate + L-serine = D-glyceraldehyde 3-phosphate + L-tryptophan + H2O [RHEA:10532]
